L-tyrosine biosynthesis in Labedella endophytica

Class: Amino-acid biosynthesis. Proteins placed by automatic annotation (unreviewed entries).

Sub-pathway: (4-hydroxyphenyl)pyruvate from prephenate (NAD(+) route)
Step 1 of 1: prephenate dehydrogenase (EC 1.3.1.12). Genes: ELQ94_09125 (A0A3S0Y0V1)
  prephenate + NAD(+) = 3-(4-hydroxyphenyl)pyruvate + CO2 + NADH [RHEA:13869]
